beta-Lactam resistance - Desulfitobacterium metallireducens
KEGG pathway dmt01501
Organism: Desulfitobacterium metallireducens (Prokaryotes > Bacteria > Clostridia > Desulfitobacterium)
Genes are placed on KEGG's reference pathway by orthology. The organism may not use every step.
Class: Human Diseases > Drug resistance: antimicrobial

The beta-lactam antibiotics are the most widely used group of antibiotics, which exert their effect by interfering with the structural crosslinking of peptidoglycans in bacterial cell walls. Over the past decades, a rapid increase in the number of beta-lactam-resistant clinical isolates is observed. Bacterial resistance to beta-lactam antibiotics can be achieved by any of the following strategies: producing inactivating enzymes called beta-lactamases, altering the beta-lactam targets of penicillin-binding proteins (PBPs), reducing transport of beta-lactams into the periplasmic space via changes in porins, and using the mechanisms for exclusion of beta-lactams by way of efflux pumps. Resistance may result from intrinsic properties of organisms, through gene mutations, and through plasmid- and transposon-specified genes.

Interactions and regulation (reference wiring, genes placed by orthology)
- Key: -> activation, -| inhibition, => induced expression, =| repressed expression, --- binding, -+- dissociation, ..> indirect effect, -/- lost interaction, ... state change.
- beta-Lactam antibiotics -| DESME_00670 [mrcA]; DESME_01215 [pbp2A]; DESME_13485 [mrdA]; the complex of DESME_14020 [acrB] + DESME_14025 [acrA]
- beta-Lactam antibiotics -> DESME_06410 [oppA] group (DESME_06410 [oppA], DESME_06415 [oppB], DESME_06420 [oppC], DESME_06425 [oppD], DESME_06430 [oppF]) (indirect effect)
- beta-Lactam antibiotics -> DESME_13000 [blaR1]
- DESME_13000 [blaR1] -| DESME_13005 [blaI]

Genes
- DESME_06410: ABC transporter substrate-binding protein [K15580]
- DESME_06415: peptide ABC transporter permease [K15581]
- DESME_06420: diguanylate cyclase [K15582]
- DESME_06425: peptide ABC transporter ATP-binding protein [K15583]
- DESME_06430: peptide ABC transporter ATP-binding protein [K10823]
- DESME_13000: exopolysaccharide biosynthesis protein [K02172]
- DESME_13005: beta-lactamase [K02171]
- DESME_14025: RND transporter [K03585]
- DESME_14020: multidrug ABC transporter [K18138]
- DESME_00670: penicillin-binding protein [K05366; EC 2.4.99.28, 3.4.16.4]
- DESME_01215: penicillin-binding protein [K12555; EC 2.4.99.28, 3.4.16.4]
- DESME_13485: penicillin-binding protein 2 [K05515; EC 3.4.16.4]
